Path2Models BMID000000142524: Penicillin and cephalosporin biosynthesis
Organism: Erwinia pyrifoliae (strain DSM 12163 / CIP 106111 / Ep16/96)
1 reaction and 1 gene.
The model assigns no subsystems; reactions are grouped by the KEGG pathway of their KEGG reaction, so a group may be only a fragment of its pathway. Arrows are two-way because the pipeline did not curate directions.

1. Penicillin hydrolase (MNXR60099_i), EC 3.5.2.6
   H2O + penicillin <-> penicilloic acid  (intracellular)
   Genes: EPYR_03352